Glyoxylate cycle in Cupriavidus nantongensis

Class: Carbohydrate metabolism. Proteins placed by automatic annotation (unreviewed entries).

Sub-pathway: (S)-malate from isocitrate
Step 2 of 2: malate synthase (EC 2.3.3.9). Genes: A2G96_14315 (A0A142JL60)
  glyoxylate + acetyl-CoA + H2O = (S)-malate + CoA + H(+) [RHEA:18181]
